Streptomycin biosynthesis - Sphingomonas melonis
KEGG pathway smy00521
Organism: Sphingomonas melonis (Prokaryotes > Bacteria > Alphaproteobacteria > Sphingomonas)
Derived from the reference map by orthology, which does not show that the pathway is active here.
Class: Metabolism > Biosynthesis of other secondary metabolites

Streptomycin is an aminocyclitol-aminoglycoside antibiotic produced by Streptomyces griseus. Streptomycin consists of aminocyclitol (streptidine), 6-deoxyhexose (streptose), and N-methyl-L-glucosamine moieties, which are formed by independent biosynthetic pathways. All of the moieties are derived from D-glucose. The streptidine moiety is synthesized via myo-inositol, which is then oxidized at C-1 and transaminated to give scyllo-inosamine. After phosphorylation, the compound is transamidinated by arginine. The same procedure is repeated at the C-3 position. The streptose moiety is made from D-glucose via a dTDP-glucose pathway. The exact biosynthetic route for the N-methyl-L-glucosamine moiety is unknown, though the biosynthetic gene cluster have been proposed.

dTDP-L-Rha biosynthesis, Glc-1P => dTDP-L-Rha (module M00793, partly present)
(1) D-Glucose 1-phosphate => dTDP-glucose. dTTP + D-Glucose 1-phosphate <=> Diphosphate + dTDP-glucose (R02328, EC 2.7.7.24). Catalysed by glucose-1-phosphate thymidylyltransferase: BJP26_13690.
(2) dTDP-glucose => dTDP-4-oxo-6-deoxy-D-glucose. dTDP-glucose <=> dTDP-4-oxo-6-deoxy-D-glucose + H2O (R06513, EC 4.2.1.46). Catalysed by dTDP-glucose 4,6-dehydratase: BJP26_13685.
(3) dTDP-4-oxo-6-deoxy-D-glucose => dTDP-4-dehydro-beta-L-rhamnose. Reaction R06514. No gene is listed for this step.
(4) dTDP-4-dehydro-beta-L-rhamnose => dTDP-L-rhamnose. Reaction R02777. No gene is listed for this step.

Further reactions
- D-Glucose 1-phosphate <=> D-Glucose 6-phosphate (R08639, EC 5.4.2.2). Catalysed by phosphoglucomutase: BJP26_07970.
- D-Glucose 6-phosphate <=> 1D-myo-Inositol 3-phosphate (R07324, EC 5.5.1.4). Catalysed by myo-inositol-1-phosphate synthase: BJP26_11180.
- 1D-myo-Inositol 3-phosphate => myo-Inositol. 1D-myo-Inositol 3-phosphate + H2O <=> myo-Inositol + Orthophosphate (R01187, EC 3.1.3.25). Catalysed by myo-inositol-1(or 4)-monophosphatase: BJP26_10185, BJP26_08155.
- D-Glucose => D-Glucose 6-phosphate. ATP + D-Glucose <=> ADP + D-Glucose 6-phosphate (R00299, EC 2.7.1.2). Catalysed by glucokinase: BJP26_09400.
